MapMan bin: Polyamine metabolism > putrescine biosynthesis > plastidial/nuclear pathway
Species: Ananas comosus
Database: MapMan bin assignment (PLAZA 5.0)
Identifier: 8.1.1
Parent bin: Polyamine metabolism > putrescine biosynthesis
Child terms with annotated genes: Polyamine metabolism > putrescine biosynthesis > plastidial/nuclear pathway > arginine decarboxylase (4); Polyamine metabolism > putrescine biosynthesis > plastidial/nuclear pathway > agmatine iminohydrolase (1); Polyamine metabolism > putrescine biosynthesis > plastidial/nuclear pathway > N-carbamoylputrescine amidohydrolase (1)

Polyamine metabolism > putrescine biosynthesis > plastidial/nuclear pathway > arginine decarboxylase (4):
- Aco015533
- Aco015534
- Aco015535
- LOC109728786 (arginine decarboxylase-like)

Polyamine metabolism > putrescine biosynthesis > plastidial/nuclear pathway > agmatine iminohydrolase (1):
Aco015291

Polyamine metabolism > putrescine biosynthesis > plastidial/nuclear pathway > N-carbamoylputrescine amidohydrolase (1):
Aco016732
